# Aminoacyl-tRNA biosynthesis - Bacteroides caccae
KEGG pathway bcac00970
Organism: Bacteroides caccae (Prokaryotes > Bacteria > Bacteroidota > Bacteroides)
Genes are placed on KEGG's reference pathway by orthology. The organism may not use every step.
Class: Genetic Information Processing > Translation

Reactions
  L-Tyrosine => L-Tyrosyl-tRNA(Tyr). ATP + L-Tyrosine + tRNA(Tyr) <=> AMP + Diphosphate + L-Tyrosyl-tRNA(Tyr) (R02918, EC 6.1.1.1). Catalysed by tyrosyl-tRNA synthetase: CGC64_03755.
  L-Alanine => L-Alanyl-tRNA. ATP + L-Alanine + tRNA(Ala) <=> AMP + Diphosphate + L-Alanyl-tRNA (R03038, EC 6.1.1.7). Catalysed by alanyl-tRNA synthetase: CGC64_06780.
  L-Arginine => L-Arginyl-tRNA(Arg). ATP + L-Arginine + tRNA(Arg) <=> AMP + Diphosphate + L-Arginyl-tRNA(Arg) (R03646, EC 6.1.1.19). Catalysed by arginyl-tRNA synthetase: CGC64_02565.
  L-Asparagine => L-Asparaginyl-tRNA(Asn). ATP + L-Asparagine + tRNA(Asn) <=> AMP + Diphosphate + L-Asparaginyl-tRNA(Asn) (R03648, EC 6.1.1.22). Catalysed by asparaginyl-tRNA synthetase: CGC64_06105.
  L-Cysteine => L-Cysteinyl-tRNA(Cys). ATP + L-Cysteine + tRNA(Cys) <=> AMP + Diphosphate + L-Cysteinyl-tRNA(Cys) (R03650, EC 6.1.1.16). Catalysed by cysteinyl-tRNA synthetase: CGC64_04300.
  L-Glutamate => L-Glutamyl-tRNA(Gln). ATP + L-Glutamate + tRNA(Gln) <=> AMP + Diphosphate + L-Glutamyl-tRNA(Gln) (R03651, EC 6.1.1.24). Catalysed by nondiscriminating glutamyl-tRNA synthetase: CGC64_01945.
  L-Glutamine => Glutaminyl-tRNA. ATP + L-Glutamine + tRNA(Gln) <=> AMP + Diphosphate + Glutaminyl-tRNA (R03652, EC 6.1.1.18). Catalysed by glutaminyl-tRNA synthetase: CGC64_14845.
  Glycine => Glycyl-tRNA(Gly). ATP + Glycine + tRNA(Gly) <=> AMP + Diphosphate + Glycyl-tRNA(Gly) (R03654, EC 6.1.1.14). Catalysed by glycyl-tRNA synthetase: CGC64_05140.
  L-Histidine => L-Histidyl-tRNA(His). ATP + L-Histidine + tRNA(His) <=> AMP + Diphosphate + L-Histidyl-tRNA(His) (R03655, EC 6.1.1.21). Catalysed by histidyl-tRNA synthetase: CGC64_17125.
  L-Isoleucine => L-Isoleucyl-tRNA(Ile). ATP + L-Isoleucine + tRNA(Ile) <=> AMP + Diphosphate + L-Isoleucyl-tRNA(Ile) (R03656, EC 6.1.1.5). Catalysed by isoleucyl-tRNA synthetase: CGC64_13330.
  L-Leucine => L-Leucyl-tRNA. ATP + L-Leucine + tRNA(Leu) <=> AMP + Diphosphate + L-Leucyl-tRNA (R03657, EC 6.1.1.4). Catalysed by leucyl-tRNA synthetase: CGC64_03315.
  L-Lysine => L-Lysyl-tRNA. ATP + L-Lysine + tRNA(Lys) <=> AMP + Diphosphate + L-Lysyl-tRNA (R03658, EC 6.1.1.6). Catalysed by lysyl-tRNA synthetase, class II: lysS (CGC64_18425).
  L-Methionine => L-Methionyl-tRNA. ATP + L-Methionine + tRNA(Met) <=> AMP + Diphosphate + L-Methionyl-tRNA (R03659, EC 6.1.1.10). Catalysed by methionyl-tRNA synthetase: CGC64_02825.
  L-Methionyl-tRNA + 10-Formyltetrahydrofolate <=> Tetrahydrofolate + N-Formylmethionyl-tRNA (R03940, EC 2.1.2.9). Catalysed by methionyl-tRNA formyltransferase: CGC64_06425.
  L-Phenylalanine => L-Phenylalanyl-tRNA(Phe). ATP + L-Phenylalanine + tRNA(Phe) <=> AMP + Diphosphate + L-Phenylalanyl-tRNA(Phe) (R03660, EC 6.1.1.20). Catalysed by phenylalanyl-tRNA synthetase alpha chain: CGC64_16570; phenylalanyl-tRNA synthetase beta chain: CGC64_12145.
  L-Proline => L-Prolyl-tRNA(Pro). ATP + L-Proline + tRNA(Pro) <=> AMP + Diphosphate + L-Prolyl-tRNA(Pro) (R03661, EC 6.1.1.15). Catalysed by prolyl-tRNA synthetase: CGC64_13915.
  L-Serine => L-Seryl-tRNA(Ser). ATP + L-Serine + tRNA(Ser) <=> AMP + Diphosphate + L-Seryl-tRNA(Ser) (R03662, EC 6.1.1.11). Catalysed by seryl-tRNA synthetase: CGC64_07775.
  L-Threonine => L-Threonyl-tRNA(Thr). ATP + L-Threonine + tRNA(Thr) <=> AMP + Diphosphate + L-Threonyl-tRNA(Thr) (R03663, EC 6.1.1.3). Catalysed by threonyl-tRNA synthetase: CGC64_10460.
  L-Tryptophan => L-Tryptophanyl-tRNA(Trp). ATP + L-Tryptophan + tRNA(Trp) <=> AMP + Diphosphate + L-Tryptophanyl-tRNA(Trp) (R03664, EC 6.1.1.2). Catalysed by tryptophanyl-tRNA synthetase: trpS (CGC64_06060).
  L-Valine => L-Valyl-tRNA(Val). ATP + L-Valine + tRNA(Val) <=> AMP + Diphosphate + L-Valyl-tRNA(Val) (R03665, EC 6.1.1.9). Catalysed by valyl-tRNA synthetase: CGC64_08065.
  L-Aspartate => L-Aspartyl-tRNA(Asp). tRNA(Asp) + L-Aspartate + ATP <=> L-Aspartyl-tRNA(Asp) + Diphosphate + AMP (R05577, EC 6.1.1.12). Catalysed by aspartyl-tRNA synthetase: CGC64_13590.
  L-Glutamate => L-Glutamyl-tRNA(Glu). tRNA(Glu) + L-Glutamate + ATP <=> L-Glutamyl-tRNA(Glu) + Diphosphate + AMP (R05578, EC 6.1.1.24). Catalysed by nondiscriminating glutamyl-tRNA synthetase: CGC64_01945.
  L-Serine => L-Seryl-tRNA(Sec). ATP + L-Serine + tRNA(Sec) <=> AMP + Diphosphate + L-Seryl-tRNA(Sec) (R08218, EC 6.1.1.11). Catalysed by seryl-tRNA synthetase: CGC64_07775.

Other genes on the map
  CGC64_16440: tRNA-Ala [K14218]
  CGC64_01065: tRNA-Ala [K14218]
  CGC64_01510: tRNA-Ala [K14218]
  CGC64_05915: tRNA-Ala [K14218]
  CGC64_14710: tRNA-Ala [K14218]
  CGC64_17235: tRNA-Ala [K14218]
  CGC64_18665: tRNA-Arg [K14219]
  CGC64_13175: tRNA-Arg [K14219]
  CGC64_02600: tRNA-Arg [K14219]
  CGC64_13740: tRNA-Arg [K14219]
  CGC64_13745: tRNA-Arg [K14219]
  CGC64_13750: tRNA-Arg [K14219]
  CGC64_02365: tRNA-Asn [K14220]
  CGC64_02370: tRNA-Asn [K14220]
  CGC64_11780: tRNA-Asp [K14221]
  CGC64_15155: tRNA-Asp [K14221]
  CGC64_15160: tRNA-Asp [K14221]
  CGC64_16220: tRNA-Cys [K14222]
  CGC64_03760: tRNA-Gln [K14223]
  CGC64_06850: tRNA-Gln [K14223]
  CGC64_04750: tRNA-Glu [K14224]
  CGC64_11265: tRNA-Glu [K14224]
  CGC64_12435: tRNA-Gly [K14225]
  CGC64_12450: tRNA-Gly [K14225]
  CGC64_13920: tRNA-Gly [K14225]
  CGC64_01885: tRNA-Gly [K14225]
  CGC64_07595: tRNA-Gly [K14225]
  CGC64_05545: tRNA-Gly [K14225]
  CGC64_12460: tRNA-Gly [K14225]
  CGC64_16300: tRNA-His [K14226]
  CGC64_01070: tRNA-Ile [K14227]
  CGC64_14715: tRNA-Ile [K14227]
  CGC64_01515: tRNA-Ile [K14227]
  CGC64_17240: tRNA-Ile [K14227]
  CGC64_05910: tRNA-Ile [K14227]
  CGC64_02205: tRNA-Leu [K14228]
  CGC64_05115: tRNA-Leu [K14228]
  CGC64_12440: tRNA-Leu [K14228]
  CGC64_12455: tRNA-Leu [K14228]
  CGC64_05550: tRNA-Leu [K14228]
  CGC64_12445: tRNA-Leu [K14228]
  CGC64_11465: tRNA-Lys [K14229]
  CGC64_13390: tRNA-Lys [K14229]
  CGC64_13395: tRNA-Lys [K14229]
  CGC64_00490: tRNA-Lys [K14229]
  CGC64_02990: tRNA-Met [K14230]
  CGC64_05745: tRNA-Met [K14230]
  CGC64_00890: tRNA-Met [K14230]
  CGC64_01430: tRNA-Phe [K14231]
  CGC64_17345: tRNA-Phe [K14231]
  CGC64_13505: tRNA-Pro [K14232]
  CGC64_06690: tRNA-Pro [K14232]
  CGC64_01435: tRNA-Pro [K14232]
  CGC64_13510: tRNA-Pro [K14232]
  CGC64_09340: tRNA-Ser [K14233]
  CGC64_09625: tRNA-Ser [K14233]
  CGC64_18145: tRNA-Ser [K14233]
  CGC64_09570: tRNA-Ser [K14233]
  CGC64_11270: tRNA-Ser [K14233]
  CGC64_01880: tRNA-Thr [K14234]
  CGC64_08975: tRNA-Thr [K14234]
  CGC64_11125: tRNA-Thr [K14234]
  CGC64_01895: tRNA-Thr [K14234]
  CGC64_16185: tRNA-Thr [K14234]
  CGC64_08535: tRNA-Trp [K14235]
  CGC64_01870: tRNA-Trp [K14235]
  CGC64_07600: tRNA-Tyr [K14236]
  CGC64_01890: tRNA-Tyr [K14236]
  CGC64_06085: tRNA-Val [K14237]
  CGC64_06090: tRNA-Val [K14237]
